Chorismate biosynthesis in Marixanthomonas ophiurae

Class: Metabolic intermediate biosynthesis. Proteins placed by automatic annotation (unreviewed entries).

Sub-pathway: chorismate from D-erythrose 4-phosphate and phosphoenolpyruvate
Step 3 of 7: 3-dehydroquinate dehydratase (EC 4.2.1.10). Genes: aroQ (DZ858_12525, A0A3E1Q7G0)
  3-dehydroquinate = 3-dehydroshikimate + H2O [RHEA:21096]
Step 5 of 7: shikimate kinase (EC 2.7.1.71). Genes: aroK (DZ858_09305, A0A3E1QDM8)
  shikimate + ATP = 3-phosphoshikimate + ADP + H(+) [RHEA:13121]
Step 6 of 7: 3-phosphoshikimate 1-carboxyvinyltransferase (EC 2.5.1.19). Genes: aroA (DZ858_06880, A0A3E1QC91)
  3-phosphoshikimate + phosphoenolpyruvate = 5-O-(1-carboxyvinyl)-3-phosphoshikimate + phosphate [RHEA:21256]
Step 7 of 7: chorismate synthase (EC 4.2.3.5). Genes: aroC (DZ858_12755, A0A3E1Q7K6)
  5-O-(1-carboxyvinyl)-3-phosphoshikimate = chorismate + phosphate [RHEA:21020]
